Organism: Roseovarius pacificus. Proteins placed by automatic annotation (unreviewed entries).

Sub-pathway: 7,8-dihydroneopterin triphosphate from GTP
Step 1 of 1: GTP cyclohydrolase I (EC 3.5.4.16). Genes: folE2 (SAMN05444398_105183, A0A1M7DA94)
  GTP + H2O = 7,8-dihydroneopterin 3'-triphosphate + formate + H(+) [RHEA:17473]

Pathway: 7,8-dihydroneopterin triphosphate biosynthesis (cofactor biosynthesis) in Roseovarius pacificus.
